MapMan bin: Protein biosynthesis > translation elongation > eEF5 poly-P/G elongation factor activity
Species: Oryza sativa Kitaake
Database: MapMan bin assignment (PLAZA 5.0)
Identifier: 17.5.3
Parent bin: Protein biosynthesis > translation elongation
Child terms with annotated genes: Protein biosynthesis > translation elongation > eEF5 poly-P/G elongation factor activity > poly-P/G elongation factor (eEF5/eIF5A) (4); Protein biosynthesis > translation elongation > eEF5 poly-P/G elongation factor activity > regulatory eEF5 hypusination (4)

Protein biosynthesis > translation elongation > eEF5 poly-P/G elongation factor activity > poly-P/G elongation factor (eEF5/eIF5A) (4):
OsKitaake12g140300, OsKitaake03g345900, OsKitaake07g216300, OsKitaake07g009700

Protein biosynthesis > translation elongation > eEF5 poly-P/G elongation factor activity > regulatory eEF5 hypusination (4):
OsKitaake03g332300, OsKitaake09g102400, OsKitaake12g046800, OsKitaake12g218800
